Pathway: Pentose phosphate pathway - Leuconostoc kimchii
KEGG pathway lki00030
Organism: Leuconostoc kimchii (Prokaryotes > Bacteria > Bacilli > Leuconostoc)
Projected from a reference pathway through KEGG orthologs, so not all of it need apply to this organism.
Only part of this genome's gene assignments is listed here.
Class: Metabolism > Carbohydrate metabolism

[Pentose phosphate pathway (Pentose phosphate cycle) (module M00004, partly present)]
(1) beta-D-Glucose 6-phosphate => D-Glucono-1,5-lactone 6-phosphate. beta-D-Glucose 6-phosphate + NADP+ <=> D-Glucono-1,5-lactone 6-phosphate + NADPH + H+ (R02736, EC 1.1.1.363, 1.1.1.49). Catalysed by glucose-6-phosphate 1-dehydrogenase: LKI_03825. Alternatively: beta-D-Glucose 6-phosphate + NAD+ <=> D-Glucono-1,5-lactone 6-phosphate + NADH + H+ (R10907, EC 1.1.1.363). Catalysed by glucose-6-phosphate 1-dehydrogenase: LKI_03825.
(2) D-Glucono-1,5-lactone 6-phosphate => 6-Phospho-D-gluconate. D-Glucono-1,5-lactone 6-phosphate + H2O <=> 6-Phospho-D-gluconate (R02035, EC 3.1.1.31). Catalysed by 6-phosphogluconolactonase: LKI_09245.
(3) 6-Phospho-D-gluconate => D-Ribulose 5-phosphate. Reaction R01528 or R10221.
(4) D-Ribulose 5-phosphate <=> D-Xylulose 5-phosphate (R01529, EC 5.1.3.1). Catalysed by ribulose-phosphate 3-epimerase: LKI_02435.
(5) From the product of step 3: D-Ribulose 5-phosphate <=> D-Ribose 5-phosphate. Reaction R01056.
(6) D-Ribose 5-phosphate + D-Xylulose 5-phosphate <=> Sedoheptulose 7-phosphate + D-Glyceraldehyde 3-phosphate. Sedoheptulose 7-phosphate + D-Glyceraldehyde 3-phosphate <=> D-Ribose 5-phosphate + D-Xylulose 5-phosphate (R01641, EC 2.2.1.1). Catalysed by transketolase: LKI_09790.
(7) Sedoheptulose 7-phosphate + D-Glyceraldehyde 3-phosphate <=> D-Erythrose 4-phosphate + D-Fructose 6-phosphate. Reaction R08575.
(8) D-Erythrose 4-phosphate + D-Xylulose 5-phosphate <=> D-Fructose 6-phosphate + D-Glyceraldehyde 3-phosphate. D-Fructose 6-phosphate + D-Glyceraldehyde 3-phosphate <=> D-Erythrose 4-phosphate + D-Xylulose 5-phosphate (R01067, EC 2.2.1.1). Catalysed by transketolase: LKI_09790.
(9) D-Fructose 6-phosphate <=> alpha-D-Glucose 6-phosphate. alpha-D-Glucose 6-phosphate <=> D-Fructose 6-phosphate (R13199, EC 5.3.1.9). Catalysed by glucose-6-phosphate isomerase: LKI_04985.
(10) alpha-D-Glucose 6-phosphate <=> beta-D-Glucose 6-phosphate (R02739, EC 5.3.1.9). Catalysed by glucose-6-phosphate isomerase: LKI_04985.

[Further reactions]
* D-Fructose 1,6-bisphosphate <=> D-Glyceraldehyde 3-phosphate. D-Fructose 1,6-bisphosphate <=> Glycerone phosphate + D-Glyceraldehyde 3-phosphate (R01068, EC 4.1.2.13). Catalysed by fructose-bisphosphate aldolase, class II: LKI_03230.
* 2-Dehydro-3-deoxy-D-gluconate => 2-Dehydro-3-deoxy-6-phospho-D-gluconate. ATP + 2-Dehydro-3-deoxy-D-gluconate <=> ADP + 2-Dehydro-3-deoxy-6-phospho-D-gluconate (R01541, EC 2.7.1.45). Catalysed by 2-dehydro-3-deoxygluconokinase: LKI_02875.
* alpha-D-Glucose 6-phosphate <=> beta-D-Fructose 6-phosphate (R02740, EC 5.3.1.9). Catalysed by glucose-6-phosphate isomerase: LKI_04985.
* D-Gluconic acid => 6-Phospho-D-gluconate. ATP + D-Gluconic acid <=> ADP + 6-Phospho-D-gluconate (R01737, EC 2.7.1.12). Catalysed by gluconokinase: LKI_02710.
* D-Ribose <=> D-Ribose 5-phosphate. ATP + D-Ribose <=> ADP + D-Ribose 5-phosphate (R01051, EC 2.7.1.15). Catalysed by ribokinase: LKI_01475, LKI_03340.
* alpha-D-Ribose 1-phosphate <=> D-Ribose 5-phosphate (R01057, EC 5.4.2.2). Catalysed by phosphoglucomutase: LKI_08375.
* Deoxyribose <=> 2-Deoxy-D-ribose 5-phosphate. 2-Deoxy-D-ribose 5-phosphate + ADP <=> Deoxyribose + ATP (R02750, EC 2.7.1.15). Catalysed by ribokinase: LKI_01475, LKI_03340.
